Riboflavin/FAD biosynthesis in Belliella baltica DSM 15883

Genome GCF_000265405.1 (Bacteroidota); 8 of 12 orthologous groups present.

- ribA, GTP cyclohydrolase II (COG0807; EC 3.5.4.25): BELBA_RS16395 (WP_014773795.1, 406 aa)
  GTP + 4 H2O = 2,5-diamino-6-hydroxy-4-(5-phosphoribosylamino)-pyrimidine + formate + 2 phosphate + 3 H(+)
- ArfB, 2-amino-5-formylamino-6-ribosylaminopyrimidin-4-one 5'-monophosphate deformylase (COG1402; EC 3.5.1.102): BELBA_RS15900 (WP_014773701.1, 254 aa)
  2-amino-5-formylamino-6-(5-phospho-D-ribosylamino)pyrimidin-4(3H)-one + H2O = 2,5-diamino-6-(1-D-ribosylamino)pyrimidin-4(3H)-one 5'-phosphate + formate + H(+)
- RibD1, Diaminohydroxyphosphoribosylaminopyrimidine deaminase (COG0117; EC 3.5.4.26): BELBA_RS03080 (WP_014771292.1, 340 aa)
  2,5-diamino-6-hydroxy-4-(5-phosphoribosylamino)-pyrimidine + H2O + H(+) = 5-amino-6-(5-phospho-D-ribosylamino)uracil + NH4(+)
- RibD2, 5-amino-6-(5-phosphoribosylamino)uracil reductase (COG1985; EC 1.1.1.193): BELBA_RS03080 (WP_014771292.1, 340 aa)
  5-amino-6-(5-phospho-D-ribitylamino)uracil + NADP(+) = 5-amino-6-(5-phospho-D-ribosylamino)uracil + NADPH + H(+)
- RibB, 3,4-dihydroxy-2-butanone 4-phosphate synthase (COG0108; EC 4.1.99.12): BELBA_RS16395 (WP_014773795.1, 406 aa)
  D-ribulose 5-phosphate = (2S)-2-hydroxy-3-oxobutyl phosphate + formate + H(+)
- RibE, 6,7-dimethyl-8-ribityllumazine synthase (COG0054; EC 2.5.1.78): BELBA_RS05665 (WP_014771786.1, 158 aa)
  (2S)-2-hydroxy-3-oxobutyl phosphate + 5-amino-6-(D-ribitylamino)uracil = 6,7-dimethyl-8-(1-D-ribityl)lumazine + phosphate + 2 H2O + H(+)
- RibC, Riboflavin synthase (COG0307; EC 2.5.1.9): BELBA_RS12965 (WP_014773146.1, 197 aa)
  2 6,7-dimethyl-8-(1-D-ribityl)lumazine + H(+) = 5-amino-6-(D-ribitylamino)uracil + riboflavin
- RibF1, FAD synthase (COG0196; EC 2.7.7.2): BELBA_RS17455 (WP_014774000.1, 310 aa)
  FMN + ATP + H(+) = FAD + diphosphate
Not found in this genome: gch3 (COG2429), RibCA (COG1731), RifK (COG1339), RibL (COG0615)
